Oxidative phosphorylation in Streptomyces griseofuscus

Class: Energy metabolism. Proteins placed by automatic annotation (unreviewed entries).

Member: cytochrome-c oxidase (EC 7.1.1.9). Genes: ctaD (CQW44_17765, A0A3R8RF16), ctaD (CQW44_13040, A0A3R8WUV4), ctaD (CQW44_11225, A0A426SAT3), ctaD (CQW44_01810, A0A426SER8)
  4 Fe(II)-[cytochrome c] + O2 + 8 H(+)(in) = 4 Fe(III)-[cytochrome c] + 2 H2O + 4 H(+)(out) [RHEA:11436]
